Organism: Brachypodium distachyon
Source: MapMan bin assignment (PLAZA 5.0)

Genes assigned to this bin (1):
- LOC100831734 (carotenoid cleavage dioxygenase 8 homolog B, chloroplastic)

MapMan bin: Phytohormone action > strigolactone > biosynthesis > carotenoid cleavage dioxygenase (CCD8)
Identifier: 11.9.1.3
Parent bin: Phytohormone action > strigolactone > biosynthesis
